Pathway: Protein export - Komagataeibacter medellinensis
KEGG pathway gxy03060
Organism: Komagataeibacter medellinensis (Prokaryotes > Bacteria > Alphaproteobacteria > Komagataeibacter)
Genes are placed on KEGG's reference pathway by orthology. The organism may not use every step.
Class: Genetic Information Processing > Folding, sorting and degradation

Genes:
- GLX_10470: protein translocase subunit [K03076]
- GLX_14160: protein translocase subunit [K03073]
- GLX_07640: protein translocase subunit [K03075]
- GLX_27200: protein translocase membrane subunit [K03072]
- GLX_27190: protein translocase membrane subunit [K03074]
- GLX_25620: protein translocase subunit [K03210]
- GLX_25930: translocase inner membrane component [K03217]
- GLX_13470: protein translocase subunit [K03070; EC 7.4.2.8]
- secB (GLX_26380): protein translocase subunit SecB [K03071]
- ffh (GLX_09240): signal recognition particle protein [K03106; EC 3.6.5.4]
- GLX_srp0010: bacterial signal recognition particle RNA [K01983]
- GLX_24620: cell division protein [K03110]
- tatA (GLX_12690): Sec-independent protein translocase protein tatA/E homolog [K03116]
- tatB (GLX_25280): Sec-independent protein translocase TatB [K03117]
- tatC (GLX_25290): Sec-independent protein translocase TatC [K03118]
- GLX_25740: signal peptidase I [K03100; EC 3.4.21.89]
- GLX_12630: lipoprotein signal peptidase [K03101; EC 3.4.23.36]
